MapMan bin: RNA biosynthesis > RNA polymerase III-dependent transcription > transcription factor (TFIIIa)
Species: Oryza sativa Kitaake
Database: MapMan bin assignment (PLAZA 5.0)
Identifier: 15.4.2
Parent bin: RNA biosynthesis > RNA polymerase III-dependent transcription

Genes assigned to this bin (2):
- OsKitaake05g016300
- OsKitaake02g012300
